Glutamine biosynthesis in Denitrovibrio acetiphilus DSM 12809

Genome GCF_000025725.1 (Deferribacterota); 6 of 6 orthologous groups present.

- GdhA, Glutamate dehydrogenase (COG0334; EC 1.4.1.2;EC 1.4.1.4): DACET_RS10970 (WP_013011443.1, 448 aa)
  L-glutamate + NAD(+) + H2O = 2-oxoglutarate + NH4(+) + NADH + H(+); L-glutamate + NADP(+) + H2O = 2-oxoglutarate + NH4(+) + NADPH + H(+)
- GlnA, Glutamine synthetase (COG0174; EC 6.3.1.2): DACET_RS08465 (WP_013010962.1, 468 aa)
  L-glutamate + NH4(+) + ATP = L-glutamine + ADP + phosphate + H(+)
- GltB1, Glutamate synthase domain 1 (COG0067; EC 1.4.1.13): DACET_RS00515 (WP_013009456.1, 398 aa), DACET_RS08365 (WP_013010944.1, 368 aa)
  2 L-glutamate + NADP(+) = L-glutamine + 2-oxoglutarate + NADPH + H(+)
- GltB2, Glutamate synthase domain 2 (COG0069; EC 1.4.1.13): DACET_RS00520 (WP_013009457.1, 907 aa), DACET_RS08370 (WP_013010945.1, 546 aa)
  2 L-glutamate + NADP(+) = L-glutamine + 2-oxoglutarate + NADPH + H(+)
- GltB3, Glutamate synthase domain 3 (COG0070; EC 1.4.1.13): DACET_RS00520 (WP_013009457.1, 907 aa), DACET_RS08375 (WP_013010946.1, 778 aa)
  2 L-glutamate + NADP(+) = L-glutamine + 2-oxoglutarate + NADPH + H(+)
- GltD, NADPH-dependent glutamate synthase small chain (COG0493; EC 1.4.1.13): DACET_RS00510 (WP_013009455.1, 572 aa), DACET_RS01115 (WP_013009572.1, 495 aa), DACET_RS08375 (WP_013010946.1, 778 aa), DACET_RS12575 (WP_013011755.1, 657 aa)
  2 L-glutamate + NADP(+) = L-glutamine + 2-oxoglutarate + NADPH + H(+)
